EMBL GEMs Magnetospirillum caucaseum SO 1: genome-scale metabolic model of Magnetospirillum caucaseum SO 1
Built automatically with CarveMe from the RefSeq genome (Machado et al. 2018, PMID 30192979).

The model has 1575 reactions, 1157 metabolites and 783 genes. Metabolites by compartment: cytosol 832, periplasm 184, extracellular space 141.
The model file names no subsystems; reactions are grouped by the subsystem or pathway that their identifiers have in BiGG, VMH, KEGG or MetaCyc, so a group may be only a fragment of its pathway.

Subsystems (reactions, genes):
- Exchange and demand reactions: 143, 0
- Cofactor and Prosthetic Group Biosynthesis: 135, 112
- Cell Envelope Biosynthesis: 119, 46
- Transport, Inner Membrane: 117, 46
- Glycerophospholipid metabolism: 115, 17
- Transport, Outer Membrane Porin: 72, 6
- Alternate Carbon Metabolism: 68, 61
- Nucleotide Salvage Pathway: 63, 47
- Lipopolysaccharide Biosynthesis / Recycling: 53, 33
- Membrane Lipid Metabolism: 51, 34
- Transport: 50, 44
- Arginine and proline metabolism: 30, 25
- Inorganic Ion Transport and Metabolism: 30, 42
- Transport, extracellular: 27, 6
- Murein Recycling: 25, 19
- PHAs Metabolism: 24, 2
- Oxidative Phosphorylation: 23, 31
- Tyrosine, Tryptophan, and Phenylalanine Metabolism: 22, 26
- Purine and Pyrimidine Biosynthesis: 20, 22
- Glycolysis / Gluconeogenesis: 18, 24
- Valine, leucine, and isoleucine metabolism: 17, 15
- Transport, Outer Membrane: 17, 6
- Lysine metabolism: 16, 7
- Methionine Metabolism: 14, 11
- Reactions with no subsystem: 14, 11
- Murein Biosynthesis: 13, 7
- Threonine and Lysine Metabolism: 13, 17
- Folate Metabolism: 13, 9
- Aromatic Compound degradation: 12, 10
- Cysteine Metabolism: 12, 18
- Citric Acid Cycle: 11, 12
- Histidine metabolism: 11, 13
- Nitrogen metabolism: 9, 13
- Aromatic Compounds Degradation, B Ketoadipate pathway: 8, 3
- Alanine and Aspartate Metabolism: 8, 13
- Vitamins and Cofactor Biosynthesis: 7, 5
- Energy Metabolism: 7, 5
- Glycine and Serine Metabolism: 7, 6
- Pentose phosphate pathway: 7, 7
- Pyruvate metabolism: 6, 8
- Central Metabolism: 6, 7
- Lipids: 5, 2
- Sulfur metabolism: 5, 4
- Amino acids and related molecules: 5, 5
- Glutamate metabolism: 5, 7
- Nucleotide Metabolism: 4, 4
- Nucleotides: 4, 3
- TCA cycle: 4, 5
- Amino Acid Metabolism: 4, 4
- 4 hydroxyphenylacetate catabolism: 4, 1
- Pyrimidine metabolism: 4, 2
- Valine, leucine and isoleucine degradation: 4, 3
- Methylglyoxal Metabolism: 4, 3
- Anaplerotic Reactions: 4, 6
- NAD Metabolism: 4, 2
- Aromatic Acid Breakdown: 3, 2
- Fatty Acid Degradation: 3, 3
- Butanoate metabolism: 3, 3
- Lysine biosynthesis: 3, 2
- Redox Metabolism: 3, 1
- Fatty acid activation: 3, 3
- Fatty Acid Metabolism: 3, 0
- Glycine, serine, alanine, and threonine metabolism: 3, 2
- Nucleotides and nucleic acids: 3, 4
- Galactose metabolism: 2, 1
- Propanoate metabolism: 2, 3
- Tryptophan metabolism: 2, 1
- Carbohydrates and related molecules: 2, 1
- Membrane bioenergetics: 2, 1
- Fructose and mannose metabolism: 2, 2
- Glyoxylate and dicarboxylate metabolism: 2, 2
- Mannitol Metabolism: 2, 0
- Biomass and maintenance functions: 2, 2
- Respiration: 2, 2
- Benzoate degradation: 1, 2
- Urea cycle and metabolism of amino groups: 1, 1
- Coenzymes and prosthetic groups: 1, 1
- Purine metabolism (De novo): 1, 2
- Ubiquinone Biosynthesis: 1, 1
- ARG transport: 1, 0
- Cellulose Metabolism: 1, 0
- Phenylacetyl-CoA pathway: 1, 3
- Methane metabolism: 1, 2
- Wood Ljungadhl Pathway: 1, 1
- Respiratory chain: 1, 0
- Glycerolipid metabolism: 1, 2
- Glyoxylate Metabolism: 1, 1
- Glutathione metabolism: 1, 1
- Tyrosine metabolism: 1, 1
- Terpenoid backbone biosynthesis: 1, 1
- Polyprenyl Metabolism: 1, 1
- Inositol phosphate metabolism: 1, 0
- 1 2 Propanediol Catabolism: 1, 0
- Channel-type facilitator: 1, 1
- Other: 1, 0
- Nitrite metabolism: 1, 1
- Folate biosynthesis: 1, 0
- Phenylalanine metabolism: 1, 0
- Putative Transporters: 1, 1
- Vitamin B6 metabolism: 1, 1
- Alternate Carbon source: 1, 0
- Pentose and glucuronate interconversions: 1, 0
- Alanine, aspartate and glutamate metabolism: 1, 1
- Oxidoreduction of electron transfer metabolites: 1, 1
- SUCC transport: 1, 1
- Cofactor and Prosthetic Group Metabolism: 1, 3
- Aminosugar metabolism: 1, 1
- Transport, ABC system: 1, 5
- Aromatic Compounds Degradation, Toluene Pathway: 1, 0

Biomass reaction Biomass reaction: 0.000215957 10-Formyltetrahydrofolate + 0.497466 L-Alanine + 0.000215957 S-Adenosyl-L-methionine + 0.286451 L-Arginine + 0.233442 L-Asparagine + 0.233442 L-Aspartate + 52.4155 ATP + 0.00504062 Calcium + 0.00504062 Chloride + 0.000557809 Coenzyme A + 9.68419e-05 Co2+ + 0.129292 CTP + 0.000686609 Cu2+ + 0.0886878 L-Cysteine + 0.0253397 DATP + 0.0261638 DCTP + 0.0261638 DGTP + 0.0253397 DTTP + 0.000215957 Flavin adenine dinucleotide oxidized + 0.00650293 Fe2+ + 0.00756142 Fe3+ + 0.254849 L-Glutamine + 0.254849 L-Glutamate + 0.59329 Glycine + 0.208303 GTP + 47.0666 H2O + 0.0917461 L-Histidine + 0.281354 L-Isoleucine + 0.189029 Potassium + 0.436303 L-Leucine + 0.332324 L-Lysine + 0.148832 L-Methionine + 0.00840103 Magnesium + 0.000215957 5,10-Methylenetetrahydrofolate + 0.000669178 Mn2+ + 9.68419e-05 Menaquinol 8 + 0.00177318 Nicotinamide adenine dinucleotide + 0.000432883 Nicotinamide adenine dinucleotide phosphate + 0.179414 L-Phenylalanine + 0.214074 L-Proline + 0.000215957 Pyridoxal 5'-phosphate + 0.000215957 Riboflavin + 0.208977 L-Serine + 0.004201 Sulfate + 0.000215957 5,6,7,8-Tetrahydrofolate + 0.000215957 Thiamine diphosphate + 0.245675 L-Threonine + 0.0550478 L-Tryptophan + 0.133541 L-Tyrosine + 0.0968419 Undecaprenyl-diphospho-N-acetylmuramoyl-(N-acetylglucosamine)-L-ala-D-glu-meso-2,6-diaminopimeloyl-D-ala-D-ala + 0.139553 UTP + 0.409798 L-Valine + 0.000330231 Zinc => 52.2462 ADP + 52.2462 H+ + 52.242 Phosphate + 0.749462 Diphosphate